4-amino-2-methyl-5-diphosphomethylpyrimidine biosynthesis

Organism: Zea mays Ms71
Source: MaizeGDB_E2P2_Ms71 E2P2 pathway table (computationally predicted pathway/genome database)

Reactions in order:
1. S-adenosyl-L-methionine + 5-amino-1-(5-phospho-β-D-ribosyl)imidazole => 4-amino-2-methyl-5-(phosphooxymethyl)pyrimidine + 5'-deoxyadenosine + L-methionine + formate + carbon monoxide + 3 H+ (EC 4.1.99.17; PYRIMSYN1-RXN)
   enzyme: phosphomethylpyrimidine synthase, encoded by Zm00035ab053390
2. 4-amino-2-methyl-5-(phosphooxymethyl)pyrimidine + ATP => 4-amino-2-methyl-5-(diphosphooxymethyl)pyrimidine + ADP (EC 2.7.4.7; PYRIMSYN3-RXN)
   no enzyme is linked to this step in the database

Genes (1): Zm00035ab053390

Identifier: PWY-6890
Synonyms: HMP-PP biosynthesis
Pathway class: 4-amino-2-methyl-5-diphosphomethylpyrimidine biosynthesis
Linked pathways: 5-amino-1-(5-phospho-β-D-ribosyl)imidazole -> 5-Aminoimidazole Ribonucleotide Biosynthesis; 4-amino-2-methyl-5-(diphosphooxymethyl)pyrimidine -> thiamine diphosphate biosynthesis I (E. coli); 5-amino-1-(5-phospho-β-D-ribosyl)imidazole -> 5-aminoimidazole ribonucleotide biosynthesis I -> 5-aminoimidazole ribonucleotide biosynthesis II; 4-amino-2-methyl-5-(diphosphooxymethyl)pyrimidine -> thiamine diphosphate biosynthesis I (E. coli)
Evidence in the reference record: experimental

Summary (from the reference record of this pathway):
General Background Thiamin diphosphate, also known as vitamin B1, is known to play a fundamental role in energy metabolism. It is an essential cofactor for a variety of enzymes such as transketolase, pyruvate dehydrogenase, pyruvate decarboxylase, and α-ketoglutarate dehydrogenase [PMID 15326535]. Its discovery followed from the original early research on the anti-beriberi factor found in rice bran. Beriberi, a neurological disease, was particularly prevalent in Asia, where the refining of rice resulted in the removal of the thiamin-containing husk. Thiamin is synthesized de novo by microorganisms, plants and some lower eukaryotes (e.g. Plasmodium), but not by higher eukaryotes, which must obtain it through their diet. Thiamin biosynthesis is composed of the separate formation of the pyrimidine and thiazole moieties, which are subsequently coupled to form thiamine phosphate (see for example thiamine diphosphate biosynthesis II (Bacillus)). About This Pathway This pathway describes the synthesis of the pyrimidine moiety of thiamin. Starting with 5-amino-1-(5-phospho-β-D-ribosyl)imidazole, an intermdiate in purine biosynthesis, two enzymatic steps, catalyzed by ThiC and ThiD, produce 4-amino-2-methyl-5-(diphosphomethyl)pyrimidine. The first reaction is one of the most complicated rearrangement reactions known. The ThiC enzyme belongs to the radical SAM family, all members of which utilize S-adenosyl-L-methionine (SAM) to generate an 5'-deoxyadenosyl radical that in turn serves as an oxidant for a wide variety of enzymatic reactions [PMID 18953358]. The first stage of catalysis is the reduction of SAM to produce L-methionine and a 5-deoxyadenosyl radical, which is generated at the active site. The radical reacts directly with the substrate to catalyze a complex rearrangement reaction that includes two iterative hydrogen atom abstractions (which necessitates the regeneration of the radical following the first abstraction). C1' and C3' of the substrate, which are not inorporated into the product, are converted to formate and carbon monoxide, respectively [PMID 20886485]. The second enzyme, ThiD, is a simple kinase. It is a bifunctional enzyme, and can also phosphorylate 4-amino-2-methyl-5-pyrimidinemethanol, as a part of a thiamin salvage pathway (see thiamine salvage II) [PMID 14973012].
